L-lysine biosynthesis via AAA pathway in Haloferax marinisediminis

Class: Amino-acid biosynthesis. Proteins placed by automatic annotation (unreviewed entries).

Sub-pathway: L-lysine from L-alpha-aminoadipate (Thermus route)
Step 2 of 5: [amino-group carrier protein]-L-2-aminoadipate 6-kinase (EC 2.7.2.17); [amino-group carrier protein]-L-glutamate 6-kinase (EC 2.7.2.19). Genes: lysZ (GJR98_03250, A0A6G1YZM8)
  [amino-group carrier protein]-C-terminal-N-(1,4-dicarboxybutan-1-yl)-L-glutamine + ATP = [amino-group carrier protein]-C-terminal-N-(1-carboxy-5-phosphooxy-5-oxopentan-1-yl)-L-glutamine + ADP [RHEA:41944]
  [amino-group carrier protein]-C-terminal-gamma-(L-glutamyl)-L-glutamate + ATP = [amino-group carrier protein]-C-terminal-gamma-(5-phospho-L-glutamyl)-L-glutamate + ADP [RHEA:52632]
Step 3 of 5: [amino-group carrier protein]-6-phospho-L-2-aminoadipate reductase (EC 1.2.1.103); [amino-group carrier protein]-5-phospho-L-glutamate reductase (EC 1.2.1.106). Genes: lysY (GJR98_03245, A0A6G1YZI1)
  [amino-group carrier protein]-C-terminal-N-(1-carboxy-5-oxopentan-1-yl)-L-glutamine + phosphate + NADP(+) = [amino-group carrier protein]-C-terminal-N-(1-carboxy-5-phosphooxy-5-oxopentan-1-yl)-L-glutamine + NADPH + H(+) [RHEA:41948]
  [amino-group carrier protein]-C-terminal-gamma-(L-glutamyl-5-semialdehyde)-L-glutamate + phosphate + NADP(+) = [amino-group carrier protein]-C-terminal-gamma-(5-phospho-L-glutamyl)-L-glutamate + NADPH + H(+) [RHEA:52668]
Step 4 of 5: [amino group carrier protein]-gamma-(L-lysyl)-L-glutamate aminotransferase (EC 2.6.1.118); [amino-group carrier protein]-gamma-(L-ornithyl)-L-glutamate aminotransferase (EC 2.6.1.124). Genes: lysJ (GJR98_03255, A0A6G1Z029)
  [amino-group carrier protein]-C-terminal-gamma-(L-lysyl)-L-glutamate + 2-oxoglutarate = [amino-group carrier protein]-C-terminal-N-(1-carboxy-5-oxopentan-1-yl)-L-glutamine + L-glutamate [RHEA:41952]
  [amino-group carrier protein]-C-terminal-gamma-(L-ornithyl)-L-glutamate + 2-oxoglutarate = [amino-group carrier protein]-C-terminal-gamma-(L-glutamyl-5-semialdehyde)-L-glutamate + L-glutamate [RHEA:52672]
Step 5 of 5: [amino group carrier protein]-lysine hydrolase (EC 3.5.1.130); [amino group carrier protein]-ornithine hydrolase (EC 3.5.1.132). Genes: lysK (GJR98_03260, A0A6G1YZN4)
  [amino-group carrier protein]-C-terminal-gamma-(L-lysyl)-L-glutamate + H2O = [amino-group carrier protein]-C-terminal-L-glutamate + L-lysine [RHEA:48684]
  [amino-group carrier protein]-C-terminal-gamma-(L-ornithyl)-L-glutamate + H2O = [amino-group carrier protein]-C-terminal-L-glutamate + L-ornithine [RHEA:52676]
